Organism: Falcunculus frontatus. Proteins placed by automatic annotation (unreviewed entries).

Member: dihydropyrimidine dehydrogenase (NADP(+)) (EC 1.3.1.2). Genes: Dpyd (FALFRO_R00191, A0A7K6L4M7)
  5,6-dihydrothymine + NADP(+) = thymine + NADPH + H(+) [RHEA:58284]
  5,6-dihydrouracil + NADP(+) = uracil + NADPH + H(+) [RHEA:18093]

Pathway: beta-alanine biosynthesis (amino-acid biosynthesis) in Falcunculus frontatus.
